# RNA biosynthesis > DNA-dependent RNA polymerase (Pol) complexes > Pol I-V shared regulatory components > subunit 8

Organism: Saccharum spontaneum
Source: MapMan bin assignment (PLAZA 5.0)

Genes assigned to this bin (8):
- Sspon.01G0047570-1B
- Sspon.01G0047570-2D
- Sspon.01G0062290-1D
- Sspon.01G0062290-1P
- Sspon.08G0002560-1A
- Sspon.08G0002560-2B
- Sspon.08G0002560-3C
- Sspon.08G0002560-4D

Identifier: 15.1.6.6
Parent bin: RNA biosynthesis > DNA-dependent RNA polymerase (Pol) complexes > Pol I-V shared regulatory components
